Pathway: Mismatch repair - Methanolobus zinderi
KEGG pathway mzi03430
Organism: Methanolobus zinderi (Prokaryotes > Archaea > Methanobacteriota > Methanolobus)
Derived from the reference map by orthology, which does not show that the pathway is active here.
Only part of this genome's gene assignments is listed here.
Class: Genetic Information Processing > Replication and repair

DNA mismatch repair (MMR) is a highly conserved biological pathway that plays a key role in maintaining genomic stability. MMR corrects DNA mismatches generated during DNA replication, thereby preventing mutations from becoming permanent in dividing cells. MMR also suppresses homologous recombination and was recently shown to play a role in DNA damage signaling. Defects in MMR are associated with genome-wide instability, predisposition to certain types of cancer including HNPCC, resistance to certain chemotherapeutic agents, and abnormalities in meiosis and sterility in mammalian systems. The Escherichia coli MMR pathway has been extensively studied and is well characterized. In E. coli, the mismatch-activated MutS-MutL-ATP complex licenses MutH to incise the nearest unmethylated GATC sequence. UvrD and an exonuclease generate a gap. This gap is filled by pol III and DNA ligase. The GATC sites are then methylated by Dam. Several human MMR proteins have been identified based on their homology to E. coli MMR proteins. These include human homologs of MutS and MutL. Although E. coli MutS and MutL proteins are homodimers, human MutS and MutL homologs are heterodimers. The role of hemimethylated dGATC sites as a signal for strand discrimination is not conserved from E. coli to human. Human MMR is presumed to be nick-directed in vivo, and is thought to discriminate daughter and template strands using a strand-specific nick.

Genes
mutS (HWN40_11690): DNA mismatch repair protein MutS [K03555]
mutL (HWN40_11700): DNA mismatch repair protein MutL [K03572]
xseA (HWN40_03080): exodeoxyribonuclease VII large subunit [K03601; EC 3.1.11.6]
HWN40_03085: exodeoxyribonuclease VII small subunit [K03602; EC 3.1.11.6]
HWN40_04575: ATP-dependent DNA ligase [K10747; EC 6.5.1.1, 6.5.1.6, 6.5.1.7]
